Pathway: Pyruvate metabolism - Pseudomonas fakonensis
KEGG pathway pfak00620
Organism: Pseudomonas fakonensis (Prokaryotes > Bacteria > other Gammaproteobacteria > Pseudomonas)
The steps and any description are KEGG's general ones. This genome's genes are matched to them by orthology.
Class: Metabolism > Carbohydrate metabolism

[Pyruvate oxidation, pyruvate => acetyl-CoA (module M00307, complete in this genome)]
Step 1: Pyruvate + Thiamin diphosphate => 2-(alpha-Hydroxyethyl)thiamine diphosphate. Pyruvate + Thiamin diphosphate <=> 2-(alpha-Hydroxyethyl)thiamine diphosphate + CO2 (R00014, EC 1.2.4.1). Catalysed by pyruvate dehydrogenase E1 component: aceE (KSS94_01965).
Step 2: 2-(alpha-Hydroxyethyl)thiamine diphosphate + Enzyme N6-(lipoyl)lysine <=> [Dihydrolipoyllysine-residue acetyltransferase] S-acetyldihydrolipoyllysine + Thiamin diphosphate (R03270, EC 1.2.4.1). Catalysed by pyruvate dehydrogenase E1 component: aceE.
Step 3: [Dihydrolipoyllysine-residue acetyltransferase] S-acetyldihydrolipoyllysine <=> Acetyl-CoA + Enzyme N6-(dihydrolipoyl)lysine. Acetyl-CoA + Enzyme N6-(dihydrolipoyl)lysine <=> CoA + [Dihydrolipoyllysine-residue acetyltransferase] S-acetyldihydrolipoyllysine (R02569, EC 2.3.1.12). Catalysed by pyruvate dehydrogenase E2 component (dihydrolipoyllysine-residue acetyltransferase): aceF (KSS94_01960).
* Alternative to steps 1-3: Pyruvate => Acetyl-CoA. Pyruvate + CoA + NAD+ <=> Acetyl-CoA + CO2 + NADH + H+ (R00209, EC 1.2.1.104). Catalysed by pyruvate dehydrogenase E1 component: aceE; dihydrolipoyl dehydrogenase: lpdA (KSS94_26935), lpdA (KSS94_18245), lpdA (KSS94_19420); pyruvate dehydrogenase E2 component (dihydrolipoyllysine-residue acetyltransferase): aceF.
Step 4: Enzyme N6-(dihydrolipoyl)lysine <=> Enzyme N6-(lipoyl)lysine. Enzyme N6-(dihydrolipoyl)lysine + NAD+ <=> Enzyme N6-(lipoyl)lysine + NADH + H+ (R07618, EC 1.8.1.4). Catalysed by dihydrolipoyl dehydrogenase: lpdA.

[C4-dicarboxylic acid cycle, NADP - malic enzyme type (module M00172, partly present)]
Step 1: Phosphoenolpyruvate => Oxaloacetate. Orthophosphate + Oxaloacetate <=> H2O + Phosphoenolpyruvate + CO2 (R00345, EC 4.1.1.31). Catalysed by phosphoenolpyruvate carboxylase: ppc (KSS94_21120).
Step 2: Oxaloacetate <=> (S)-Malate. Reaction R00343. No gene is listed for this step.
Step 3: (S)-Malate <=> Pyruvate + CO2. (S)-Malate + NADP+ <=> Pyruvate + CO2 + NADPH + H+ (R00216, EC 1.1.1.40). Catalysed by malate dehydrogenase (oxaloacetate-decarboxylating)(NADP+): KSS94_25365.
Step 4: Pyruvate <=> Phosphoenolpyruvate. Reaction R00206. No gene is listed for this step.

[Further reactions]
* Acetyl-CoA <=> Acetyl phosphate. Acetyl-CoA + Orthophosphate <=> CoA + Acetyl phosphate (R00230, EC 2.3.1.8). Catalysed by phosphate acetyltransferase: pta (KSS94_22800).
* Pyruvate <=> Phosphoenolpyruvate. ATP + Pyruvate + H2O <=> AMP + Phosphoenolpyruvate + Orthophosphate (R00199, EC 2.7.9.2). Catalysed by pyruvate, water dikinase: ppsA (KSS94_08255), ppsA (KSS94_12185).
* Phosphoenolpyruvate => Pyruvate. ATP + Pyruvate <=> ADP + Phosphoenolpyruvate (R00200, EC 2.7.1.40). Catalysed by pyruvate kinase: pyk (KSS94_05195), pyk (KSS94_18880).
* Acetate <=> Acetyl adenylate. ATP + Acetate <=> Diphosphate + Acetyl adenylate (R00316, EC 6.2.1.1). Catalysed by acetyl-CoA synthetase: acs (KSS94_03830), KSS94_17855, acs (KSS94_19565).
* Acetyl adenylate <=> Acetyl-CoA. Acetyl adenylate + CoA <=> AMP + Acetyl-CoA (R00236, EC 6.2.1.1). Catalysed by acetyl-CoA synthetase: acs, KSS94_17855.
* Acetyl-CoA => Acetoacetyl-CoA. 2 Acetyl-CoA <=> CoA + Acetoacetyl-CoA (R00238, EC 2.3.1.9). Catalysed by acetyl-CoA C-acetyltransferase: KSS94_23710, KSS94_04245, KSS94_13335, KSS94_17845.
* Acetyl-CoA => (S)-Malate. (S)-Malate + CoA <=> Acetyl-CoA + H2O + Glyoxylate (R00472, EC 2.3.3.9). Catalysed by malate synthase: KSS94_02055, KSS94_12240.
* Pyruvate => Oxaloacetate. ATP + Pyruvate + HCO3- <=> ADP + Orthophosphate + Oxaloacetate (R00344, EC 6.4.1.1). Catalysed by pyruvate carboxylase subunit A: KSS94_26825; pyruvate carboxylase subunit B: oadA (KSS94_26820).
* Oxaloacetate => Pyruvate. Oxaloacetate <=> Pyruvate + CO2 (R00217, EC 4.1.1.112). Catalysed by oxaloacetate decarboxylase: KSS94_05355.
* Pyruvate => Acetate. Pyruvate + Ubiquinone + H2O <=> Acetate + Ubiquinol + CO2 (R03145, EC 1.2.5.1). Catalysed by pyruvate dehydrogenase (quinone): KSS94_12570.
* Acetate <=> Acetyl-CoA. Succinyl-CoA + Acetate <=> Acetyl-CoA + Succinate (R10343, EC 2.8.3.18). Catalysed by succinyl-CoA:acetate CoA-transferase: KSS94_00540.
* Acetyl-CoA => Malonyl-CoA. ATP + Acetyl-CoA + HCO3- <=> ADP + Orthophosphate + Malonyl-CoA (R00742, EC 6.4.1.2). Catalysed by acetyl-CoA carboxylase, biotin carboxylase subunit: accC (KSS94_23900); acetyl-CoA carboxylase carboxyl transferase subunit alpha: KSS94_20880; acetyl-CoA carboxylase carboxyl transferase subunit beta: accD (KSS94_08000); acetyl-CoA carboxylase biotin carboxyl carrier protein: accB (KSS94_23895); acetyl-CoA/propionyl-CoA/long-chain acyl-CoA carboxylase, biotin carboxylase, biotin carboxyl carrier protein: KSS94_10995.
* Acetyl-CoA => alpha-Isopropylmalate. alpha-Isopropylmalate + CoA <=> Acetyl-CoA + 3-Methyl-2-oxobutanoic acid + H2O (R01213, EC 2.3.3.13). Catalysed by 2-isopropylmalate synthase: leuA (KSS94_21585).
* (R)-Lactate => Pyruvate. (R)-Lactate + Acceptor <=> Pyruvate + Reduced acceptor (R00297, EC 1.1.99.6). Catalysed by D-lactate dehydrogenase: KSS94_03635.
* (R)-Lactate <=> Pyruvate. (R)-Lactate + NAD+ <=> Pyruvate + NADH + H+ (R00704, EC 1.1.1.28). Catalysed by D-lactate dehydrogenase: KSS94_06410.
* Oxaloacetate <=> Phosphoenolpyruvate. ATP + Oxaloacetate <=> ADP + Phosphoenolpyruvate + CO2 (R00341, EC 4.1.1.49). Catalysed by phosphoenolpyruvate carboxykinase (ATP): KSS94_25730.
* Phosphoenolpyruvate => Pyruvate. Nucleoside triphosphate + Pyruvate <=> NDP + Phosphoenolpyruvate (R02320, EC 2.7.1.40). Catalysed by pyruvate kinase: pyk.
* (S)-Malate <=> Fumarate. (S)-Malate <=> Fumarate + H2O (R01082, EC 4.2.1.2). Catalysed by fumarate hydratase, class I: KSS94_05185; fumarate hydratase, class II: KSS94_21980, KSS94_07015.
* (S)-Malate <=> Oxaloacetate. (S)-Malate + FAD <=> Oxaloacetate + FADH2 (R01257, EC 1.1.5.4). Catalysed by malate dehydrogenase (quinone): mqo (KSS94_22920), KSS94_08440, mqo (KSS94_16705), mqo (KSS94_20315).
* (S)-Lactate => Pyruvate. (S)-Lactate + 2 Ferricytochrome c <=> Pyruvate + 2 Ferrocytochrome c + 2 H+ (R00196, EC 1.1.2.3). Catalysed by L-lactate dehydrogenase (cytochrome): lldD (KSS94_03640).
* Ethanol <=> Acetaldehyde. Ethanol + NADP+ <=> Acetaldehyde + NADPH + H+ (R00746, EC 1.1.1.2). Catalysed by alcohol dehydrogenase (NADP+): KSS94_16590.
* Acetaldehyde <=> Acetate. Acetaldehyde + NADP+ + H2O <=> Acetate + NADPH + H+ (R00711, EC 1.2.1.-). Catalysed by aldehyde dehydrogenase: KSS94_03100.
* Ethanol <=> Acetaldehyde. Ethanol + NAD+ <=> Acetaldehyde + NADH + H+ (R00754, EC 1.1.1.1). Catalysed by S-(hydroxymethyl)glutathione dehydrogenase / alcohol dehydrogenase: KSS94_20840; alcohol dehydrogenase: yiaY (KSS94_13440).
* (R)-S-Lactoylglutathione => (R)-Lactate. (R)-S-Lactoylglutathione + H2O <=> Glutathione + (R)-Lactate (R01736, EC 3.1.2.6). Catalysed by hydroxyacylglutathione hydrolase: KSS94_22810, gloB (KSS94_17920).
* Methylglyoxal => Pyruvate. Methylglyoxal + NAD+ + H2O <=> Pyruvate + NADH + H+ (R00203, EC 1.2.1.22). Catalysed by lactaldehyde dehydrogenase / glycolaldehyde dehydrogenase: aldA (KSS94_13155).
* (S)-Lactaldehyde => (S)-Lactate. (S)-Lactaldehyde + NAD+ + H2O <=> (S)-Lactate + NADH + H+ (R01446, EC 1.2.1.22). Catalysed by lactaldehyde dehydrogenase / glycolaldehyde dehydrogenase: aldA.
* (R)-S-Lactoylglutathione <=> Methylglyoxal. (R)-S-Lactoylglutathione <=> Glutathione + Methylglyoxal (R02530, EC 4.4.1.5). Catalysed by lactoylglutathione lyase: KSS94_24650, gloA (KSS94_14885).
* Ethanol => Acetaldehyde. Ethanol + Ubiquinone <=> Acetaldehyde + Ubiquinol (R09479, EC 1.1.5.5). Catalysed by alcohol dehydrogenase (quinone), cytochrome c subunit: KSS94_10800.

[Other genes on the map]
* KSS94_04480: D-glycerate dehydrogenase [K00090; EC 1.1.1.79, 1.1.1.81, 1.1.1.215]

[Modules complete in this genome]
* Pyruvate oxidation, pyruvate => acetyl-CoA (M00307)
